Organism: Sanguibacter gelidistatuariae. Proteins placed by automatic annotation (unreviewed entries).

Sub-pathway: phenylpyruvate from prephenate
Step 1 of 1: prephenate dehydratase (EC 4.2.1.51). Genes: SAMN05216410_1859 (A0A1G6ME66)
  prephenate + H(+) = 3-phenylpyruvate + CO2 + H2O [RHEA:21648]

Pathway: L-phenylalanine biosynthesis (amino-acid biosynthesis) in Sanguibacter gelidistatuariae.
